L-proline biosynthesis in Paramagnetospirillum marisnigri

Class: Amino-acid biosynthesis. Proteins placed by automatic annotation (unreviewed entries).

Sub-pathway: L-glutamate 5-semialdehyde from L-glutamate
Step 1 of 2: glutamate 5-kinase (EC 2.7.2.11). Genes: proB (A6A04_03580, A0A178MM05)
  L-glutamate + ATP = L-glutamyl 5-phosphate + ADP [RHEA:14877]
Step 2 of 2: glutamate-5-semialdehyde dehydrogenase (EC 1.2.1.41). Genes: proA (A6A04_03565, A0A178MMM3)
  L-glutamate 5-semialdehyde + phosphate + NADP(+) = L-glutamyl 5-phosphate + NADPH + H(+) [RHEA:19541]

Sub-pathway: L-proline from L-glutamate 5-semialdehyde
Step 1 of 1: pyrroline-5-carboxylate reductase (EC 1.5.1.2). Genes: proC (A6A04_05170, A0A178MJ10)
  L-proline + NADP(+) = (S)-1-pyrroline-5-carboxylate + NADPH + 2 H(+) [RHEA:14109]
  L-proline + NAD(+) = (S)-1-pyrroline-5-carboxylate + NADH + 2 H(+) [RHEA:14105]

Not placed at a step:
Other members. Genes: rocD (A6A04_08805, A0A178M5E3)
